Phosphatidylethanolamine biosynthesis in Ramlibacter lithotrophicus

Class: Phospholipid metabolism. Proteins placed by automatic annotation (unreviewed entries).

Sub-pathway: phosphatidylethanolamine from CDP-diacylglycerol
Step 2 of 2: phosphatidylserine decarboxylase (EC 4.1.1.65). Genes: psd (RAMLITH_18190, A0A7X6DIH6)
  a 1,2-diacyl-sn-glycero-3-phospho-L-serine + H(+) = a 1,2-diacyl-sn-glycero-3-phosphoethanolamine + CO2 [RHEA:20828]
